RNA biosynthesis > organelle machinery > RNA polymerase activities > plastid-encoded RNA polymerase (PEP) complex > essential co-factor components > component PAP11/MURE
Digitaria exilis, MapMan bin assignment (PLAZA 5.0)

Identifier: 15.6.1.2.2.11
Parent bin: RNA biosynthesis > organelle machinery > RNA polymerase activities > plastid-encoded RNA polymerase (PEP) complex > essential co-factor components

Genes assigned to this bin (2):
- Dexi9A01G0029580
- Dexi9B01G0028460
